MapMan bin: Amino acid metabolism > amino acid degradation > branched-chain amino acids > valine > 3-hydroxyisobutyrate dehydrogenase (HDH)
Species: Beta vulgaris subsp. vulgaris
Database: MapMan bin assignment (MapMan store resource 534)
Identifier: 4.6.7.6.1
Parent bin: Amino acid metabolism > amino acid degradation > branched-chain amino acids > valine

Genes assigned to this bin (1):
- bv8_187780_acum
